# Photosynthesis > photophosphorylation > photosystem II > repair and reassembly cycle > photoprotective factor (MPH1)

Organism: Zea mays
Source: MapMan bin assignment (MapMan store resource 537)

Genes assigned to this bin (2):
- LOC107305671 (proline-rich family protein)
- LOC100275488 (uncharacterized LOC100275488)

Identifier: 1.1.1.4.5
Parent bin: Photosynthesis > photophosphorylation > photosystem II > repair and reassembly cycle
